Folate transport and metabolism - Sorex araneus (European shrew)
KEGG pathway sara04981
Organism: Sorex araneus (European shrew) (Eukaryotes > Animals > Mammals > Eulipotyphla)
Projected from a reference pathway through KEGG orthologs, so not all of it need apply to this organism.
Class: Organismal Systems > Digestive system

Genes
  DHFR (101546736): dihydrofolate reductase [K00287; EC 1.5.1.3]
  MTHFD1 (101558074): C-1-tetrahydrofolate synthase, cytoplasmic [K00288; EC 1.5.1.5, 3.5.4.9, 6.3.4.3]
  BHMT (101541457): betaine--homocysteine S-methyltransferase 1 [K00544; EC 2.1.1.5]
  BHMT2 (101541187): S-methylmethionine--homocysteine S-methyltransferase BHMT2 [K00547; EC 2.1.1.10]
  MTR (101554348): LOW QUALITY PROTEIN: methionine synthase [K00548; EC 2.1.1.13]
  TYMS (101540026): thymidylate synthase [K00560; EC 2.1.1.45]
  SHMT1 (101539005): serine hydroxymethyltransferase, cytosolic isoform X1 [K00600; EC 2.1.2.1]
  SHMT2 (101554184): serine hydroxymethyltransferase, mitochondrial isoform X1 [K00600; EC 2.1.2.1]
  FPGS (101542149): folylpolyglutamate synthase [K01930; EC 6.3.2.17]
  MTHFS (101555675): 5-formyltetrahydrofolate cyclo-ligase [K01934; EC 6.3.3.2]
  101538192: solute carrier organic anion transporter family, member 1B [K05043]
  ABCC1 (101537709): multidrug resistance-associated protein 1 [K05665; EC 7.6.2.3]
  ABCC2 (101539184): ATP-binding cassette, subfamily C (CFTR/MRP), member 2 [K05666]
  ABCC3 (101536934): ATP-binding cassette, subfamily C (CFTR/MRP), member 3 [K05667]
  ABCC4 (101550486): ATP-binding cassette, subfamily C (CFTR/MRP), member 4 [K05673]
  101549101: ATP-binding cassette sub-family G member 2-like [K05681]
  SLC22A6 (101557851): MFS transporter, OCT family, solute carrier family 22 (organic anion transporter), member 6 [K08203]
  SLC22A8 (101558125): MFS transporter, OCT family, solute carrier family 22 (organic anion transporter), member 8 [K08205]
  FOLR1 (101542705): folate receptor alpha [K13649]
  SLCO2B1 (101538762): solute carrier organic anion transporter family, member 2B [K14352]
  SLC19A1 (101556231): solute carrier family 19 (folate transporter), member 1 [K14609]
  SLC46A1 (101553934): MFS transporter, PCFT/HCP family, solute carrier family 46 (folate transporter), member 1 [K14613]
